Organism: Rattus norvegicus (translated from human by orthology)

Regulation collected from pathway and interaction resources:
Phosphorylation at Ser27 by Mapk9 [SIGNOR; PMID 22748923]; Mapk8 [SIGNOR; PMID 22748923]
Phosphorylation at Ser442 by Pink1 [PhosphoSite, REACH, SIGNOR, Sparser; PMID 24328763, 25132912, 26611876, 28190190, 28684211, 29674596, 29971063, 32161906, 32478067, 32671064, 33546409, 34275172]; Prkaca [PhosphoSite]

Target: Mfn2
Identifier: Q8R500
Protein name: Mitofusin-2